Taurine and hypotaurine metabolism - Neisseria chenwenguii
KEGG pathway nei00430
Organism: Neisseria chenwenguii (Prokaryotes > Bacteria > Betaproteobacteria > Neisseria)
Projected from a reference pathway through KEGG orthologs, so not all of it need apply to this organism.
Class: Metabolism > Metabolism of other amino acids

[Phosphate acetyltransferase-acetate kinase pathway, acetyl-CoA => acetate (module M00579, complete in this genome)]
1) Acetyl-CoA <=> Acetyl phosphate. Acetyl-CoA + Orthophosphate <=> CoA + Acetyl phosphate (R00230, EC 2.3.1.8). Catalysed by phosphate acetyltransferase: BG910_09035.
2) Acetyl phosphate <=> Acetate. ATP + Acetate <=> ADP + Acetyl phosphate (R00315, EC 2.7.2.1). Catalysed by acetate kinase: BG910_08930.

[Further reactions]
Taurine => 5-L-Glutamyl-taurine. (5-L-Glutamyl)-peptide + Taurine <=> Peptide + 5-L-Glutamyl-taurine (R01687, EC 2.3.2.2). Catalysed by gamma-glutamyltranspeptidase / glutathione hydrolase: ggt (BG910_05850).

[Modules complete in this genome]
Phosphate acetyltransferase-acetate kinase pathway, acetyl-CoA => acetate (M00579)
